A KEGG organism pathway
Organism: Stygiolobus azoricus (Prokaryotes > Archaea > Thermoproteota > Stygiolobus)
Projected from a reference pathway through KEGG orthologs, so not all of it need apply to this organism.

[Genes]
- D1868_04915: ATP-binding cassette domain-containing protein [K07332]
- D1868_10250: type II secretion system protein E [K07332]
- D1868_06820: CoA ester lyase [K01644; EC 4.1.3.34]
- D1868_01035: hypothetical protein [K05966; EC 2.4.2.52]
- D1868_01705: malate dehydrogenase [K00027; EC 1.1.1.38]
- D1868_08800: MFS transporter [K08177]
- glnA (D1868_02895): type I glutamate--ammonia ligase [K01915; EC 6.3.1.2]
- D1868_05905: glutamine synthetase [K01915; EC 6.3.1.2]
- D1868_08020: glutamine synthetase [K01915; EC 6.3.1.2]
- D1868_04860: thiolase family protein [K00626; EC 2.3.1.9]
- D1868_07045: thiolase domain-containing protein [K00626; EC 2.3.1.9]
- D1868_07050: thiolase domain-containing protein [K00626; EC 2.3.1.9]
- D1868_10290: acetyl-CoA C-acyltransferase [K00626; EC 2.3.1.9]
- D1868_07200: hyaluronate lyase [K06282; EC 1.12.99.6]
- D1868_06440: Ni,Fe-hydrogenase I large subunit [K06281; EC 1.12.99.6]
- D1868_07185: cytochrome B [K06281; EC 1.12.99.6]
- D1868_07235: cytochrome ubiquinol oxidase subunit I [K00425; EC 7.1.1.7]

Name of this pathway: Two-component system - Stygiolobus azoricus
KEGG pathway sazo02020
Class: Environmental Information Processing > Signal transduction
